Organism: Caballeronia telluris. Proteins placed by automatic annotation (unreviewed entries).

Sub-pathway: phosphatidylethanolamine from CDP-diacylglycerol
Step 2 of 2: phosphatidylserine decarboxylase (EC 4.1.1.65). Genes: psd (AWB66_02431, A0A158HM45)
  a 1,2-diacyl-sn-glycero-3-phospho-L-serine + H(+) = a 1,2-diacyl-sn-glycero-3-phosphoethanolamine + CO2 [RHEA:20828]

Pathway: phosphatidylethanolamine biosynthesis (phospholipid metabolism) in Caballeronia telluris.
